TRNA-queuosine biosynthesis in Flagellimonas alvinocaridis

Class: tRNA modification. Proteins placed by automatic annotation (unreviewed entries).

Member: tRNA-guanosine(34) preQ1 transglycosylase (EC 2.4.2.29). Genes: tgt (EZV76_14520, A0A4S8RJK7)
  7-aminomethyl-7-carbaguanine + guanosine(34) in tRNA = 7-aminomethyl-7-carbaguanosine(34) in tRNA + guanine [RHEA:24104]
Member: S-adenosylmethionine:tRNA ribosyltransferase-isomerase (EC 2.4.99.17). Genes: queA (EZV76_10485, A0A4S8RNJ2)
  7-aminomethyl-7-carbaguanosine(34) in tRNA + S-adenosyl-L-methionine = epoxyqueuosine(34) in tRNA + adenine + L-methionine + 2 H(+) [RHEA:32155]
Member: epoxyqueuosine reductase (EC 1.17.99.6). Genes: queG (EZV76_11540, A0A4S8RLH4)
  epoxyqueuosine(34) in tRNA + AH2 = queuosine(34) in tRNA + A + H2O [RHEA:32159]
